One subsystem of EMBL GEMs Hirschia maritima DSM 19733, a genome-scale metabolic model of Hirschia maritima DSM 19733: 3 reactions and 4 genes.
The model file names no subsystems; reactions are grouped by the subsystem or pathway that their identifiers have in BiGG, VMH, KEGG or MetaCyc, so a group may be only a fragment of its pathway.

- Crotonoyl-CoA + H+ + NADH -> Butanoyl-CoA + NAD+ in the cytosol. Acyl-CoA dehydrogenase (butanoyl-CoA) (EC 1.3.99.2), encoded by WP_018996414.1 or WP_033404793.1.
- H+ + Trans-Hex-2-enoyl-CoA + NADH -> Hexanoyl-CoA (n-C6:0CoA) + NAD+ in the cytosol. Acyl-CoA dehydrogenase (hexanoyl-CoA) (EC 1.3.1.44), encoded by WP_018996414.1 or WP_033404793.1.
- ATP + CoA + Tetradecanoate (n-C14:0) -> AMP + Diphosphate + Tetradecanoyl-CoA (n-C14:0CoA) in the cytosol. Fatty acid  CoA ligase  tetradecanoate, encoded by WP_018996336.1 or WP_018996409.1.

Genes: WP_018996414.1, WP_033404793.1, WP_018996336.1, WP_018996409.1

Subsystem: Fatty Acid Degradation